Methionine Metabolism in Sphingobacterium deserti ACCC 05744
Subsystem of EMBL GEMs Sphingobacterium deserti ACCC 05744, a genome-scale metabolic model of Sphingobacterium deserti ACCC 05744. It holds 19 reactions and 13 genes.
The model file names no subsystems; reactions are grouped by the subsystem or pathway that their identifiers have in BiGG, VMH, KEGG or MetaCyc, so a group may be only a fragment of its pathway.

reaction | equation | compartment | EC | gene rule | PMID
HSERTA: Homoserine O trans acetylase | Acetyl-CoA + L-Homoserine <=> CoA + O Acetyl L homoserine | cytosol | 2.3.1.31 | WP_037500389.1 or WP_037501859.1 | -
AHSERL2: O acetylhomoserine  thiol  lyase | Hydrogen sulfide + O Acetyl L homoserine => Acetate + H+ + L-Homocysteine | cytosol | 2.5.1.49 | WP_037494670.1 or WP_037501859.1 | -
AHCi: Adenosylhomocysteinase | S-Adenosyl-L-homocysteine + H2O <=> Adenosine + L-Homocysteine | cytosol | 3.3.1.1 | WP_037495502.1 | -
CYSTS: Cystathionine beta synthase | L-Homocysteine + L-Serine => L-Cystathionine + H2O | cytosol | 4.2.1.22 | WP_037494945.1 or WP_037499755.1 | -
CYSTGL: Cystathionine g lyase | L-Cystathionine + H2O => 2-Oxobutanoate + L-Cysteine + Ammonium | cytosol | 4.4.1.1 | WP_037494670.1 | -
METB1: Metb1 | L-Cysteine + O Acetyl L homoserine => Acetate + L-Cystathionine + H+ | cytosol | 2.5.1.48 | WP_037494670.1 | -
SHSL1: O-succinylhomoserine lyase (L-cysteine) | L-Cysteine + O-Succinyl-L-homoserine => L-Cystathionine + H+ + Succinate | cytosol | 2.5.1.48 | WP_037494670.1 or WP_037501859.1 or (WP_037494670.1 and WP_037496728.1) | -
METS: Methionine synthase | 5-Methyltetrahydrofolate + L-Homocysteine => H+ + L-Methionine + 5,6,7,8-Tetrahydrofolate | cytosol | 2.1.1.13 | WP_037496901.1 | -
METAT: Methionine adenosyltransferase | ATP + H2O + L-Methionine => S-Adenosyl-L-methionine + Phosphate + Diphosphate | cytosol | 2.5.1.6 | WP_037497057.1 | -
CYTOM: Cytosine 5 methyltransferase | S-Adenosyl-L-methionine + Cytosine <=> S-Adenosyl-L-homocysteine + H+ + 5-Methylcytosine | cytosol | 2.1.1.37 | - | -
METGL: Methionine g lyase | H2O + L-Methionine => 2-Oxobutanoate + Ammonium + Methanethiol | cytosol | 4.4.1.11 | WP_037496728.1 | -
METOX1s: Methionine oxidation (spontaneous) | Hydrogen peroxide + L-Methionine => H2O + L-Methionine Sulfoxide | cytosol | - | none (spontaneous) | -
METSOXR1: L-methionine-S-oxide reductase | L-Methionine Sulfoxide + Reduced thioredoxin => H2O + L-Methionine + Oxidized thioredoxin | cytosol | 1.8.4.14 | WP_037501613.1 | -
METOX2s: Methionine oxidation 2 (spontaneous) | Hydrogen peroxide + L-Methionine => H2O + L-methionine-R-sulfoxide | cytosol | - | none (spontaneous) | -
METSOXR2: L-methionine-R-sulfoxide reductase | L-methionine-R-sulfoxide + Reduced thioredoxin => H2O + L-Methionine + Oxidized thioredoxin | cytosol | 1.8.4.14 | WP_037494245.1 or WP_037501613.1 or (WP_037494245.1 and WP_037500850.1) or (WP_037494245.1 and WP_037503744.1) | -
METS_1: METS | 5-Methyltetrahydrofolate + L-Homocysteine => L-Methionine + 5,6,7,8-Tetrahydrofolate | cytosol | 2.1.1.13 | WP_037496901.1 | -
HSST: Homoserine O-succinyltransferase | L-Homoserine + Succinyl-CoA => CoA + O-Succinyl-L-homoserine | cytosol | 2.3.1.46 | WP_037500389.1 | -
SHSL2r: O-succinylhomoserine lyase (H2S) | Hydrogen sulfide + O-Succinyl-L-homoserine => H+ + L-Homocysteine + Succinate | cytosol | 2.5.1.48 | WP_037494670.1 or WP_037501859.1 | -
SHSL4r: O succinylhomoserine lyase  elimination   reversible | H2O + O-Succinyl-L-homoserine => 2-Oxobutanoate + H+ + Ammonium + Succinate | cytosol | 4.2.99.9 | WP_037494670.1 or (WP_037494670.1 and WP_037496728.1) | -

Genes: WP_037495502.1, WP_037494670.1, WP_037501859.1, WP_037494945.1, WP_037499755.1, WP_037500389.1, WP_037497057.1, WP_037496728.1, WP_037496901.1, WP_037501613.1, WP_037494245.1, WP_037500850.1, WP_037503744.1